Amino sugar and nucleotide sugar metabolism - Pukyongia salina
KEGG pathway aue00520
Organism: Pukyongia salina (Prokaryotes > Bacteria > Bacteroidota > Pukyongia)
The steps and any description are KEGG's general ones. This genome's genes are matched to them by orthology.
Only part of this genome's gene assignments is listed here.
Class: Metabolism > Glycan biosynthesis and metabolism

[UDP-Glc biosynthesis, Glc => UDP-Glc (module M00549, partly present)]
1) alpha-D-Glucose => alpha-D-Glucose 6-phosphate. ATP + alpha-D-Glucose <=> ADP + alpha-D-Glucose 6-phosphate (R01786, EC 2.7.1.2). Catalysed by glucokinase: C5O00_11450.
2) alpha-D-Glucose 6-phosphate <=> D-Glucose 1-phosphate. D-Glucose 1-phosphate <=> alpha-D-Glucose 6-phosphate (R00959, EC 5.4.2.2). Catalysed by phosphoglucomutase: C5O00_14325.
3) D-Glucose 1-phosphate <=> UDP-glucose. Reaction R00289.

[Further reactions]
- D-Fructose 6-phosphate => D-Glucosamine 6-phosphate. L-Glutamine + D-Fructose 6-phosphate <=> L-Glutamate + D-Glucosamine 6-phosphate (R00768, EC 2.6.1.16). Catalysed by glutamine---fructose-6-phosphate transaminase (isomerizing): glmS (C5O00_06395).
- UDP-N-acetyl-alpha-D-glucosamine => UDP-N-acetyl-3-(1-carboxyvinyl)-D-glucosamine. Phosphoenolpyruvate + UDP-N-acetyl-alpha-D-glucosamine <=> UDP-N-acetyl-3-(1-carboxyvinyl)-D-glucosamine + Orthophosphate (R00660, EC 2.5.1.7). Catalysed by UDP-N-acetylglucosamine 1-carboxyvinyltransferase: murA (C5O00_13695).
- D-Mannose 6-phosphate <=> D-Mannose 1-phosphate (R01818, EC 5.4.2.8). Catalysed by phosphomannomutase: glmM (C5O00_11645).
- alpha-D-Galactose => alpha-D-Galactose 1-phosphate. ATP + alpha-D-Galactose <=> ADP + alpha-D-Galactose 1-phosphate (R01092, EC 2.7.1.6). Catalysed by galactokinase: C5O00_05880.
- UDP-glucose <=> UDP-alpha-D-galactose (R00291, EC 5.1.3.2). Catalysed by UDP-glucose 4-epimerase: galE (C5O00_03200).
- D-Glucosamine 6-phosphate => D-Fructose 6-phosphate. D-Glucosamine 6-phosphate + H2O <=> D-Fructose 6-phosphate + Ammonia (R00765, EC 3.5.99.6). Catalysed by glucosamine-6-phosphate deaminase: nagB (C5O00_12310).
- Chitobiose => N-Acetyl-D-glucosamine. Chitobiose + H2O <=> 2 N-Acetyl-D-glucosamine (R00022, EC 3.2.1.52). Catalysed by hexosaminidase: C5O00_04810.
- N-Acetylmuramic acid 6-phosphate <=> N-Acetyl-D-glucosamine 6-phosphate. (R)-Lactate + N-Acetyl-D-glucosamine 6-phosphate <=> N-Acetylmuramic acid 6-phosphate + H2O (R08555, EC 4.2.1.126). Catalysed by N-acetylmuramic acid 6-phosphate etherase: murQ (C5O00_10235).
- D-Glucose 1-phosphate => dTDP-glucose. dTTP + D-Glucose 1-phosphate <=> Diphosphate + dTDP-glucose (R02328, EC 2.7.7.24). Catalysed by glucose-1-phosphate thymidylyltransferase: rfbA (C5O00_05310), C5O00_05490, C5O00_05875.
- D-Fructose => D-Fructose 6-phosphate. ATP + D-Fructose <=> ADP + D-Fructose 6-phosphate (R00760, EC 2.7.1.4). Catalysed by fructokinase: C5O00_07350.

[Modules complete in this genome]
- GDP-Man biosynthesis, Fru-6P => GDP-Man (M01000)
